L-tyrosine biosynthesis in Saccharibacillus brassicae

Class: Amino-acid biosynthesis. Proteins placed by automatic annotation (unreviewed entries).

Sub-pathway: (4-hydroxyphenyl)pyruvate from prephenate (NAD(+) route)
Step 1 of 1: prephenate dehydrogenase (EC 1.3.1.12). Genes: FFV09_00685 (A0A4Y6UT13)
  prephenate + NAD(+) = 3-(4-hydroxyphenyl)pyruvate + CO2 + NADH [RHEA:13869]
